A KEGG organism pathway
Organism: Dechloromonas aquae (Prokaryotes > Bacteria > Betaproteobacteria > Dechloromonas)
Derived from the reference map by orthology, which does not show that the pathway is active here.
Only part of this genome's gene assignments is listed here.

## Reaction sequence 1
1) Glycine + Lipoylprotein <=> [Protein]-S8-aminomethyldihydrolipoyllysine + CO2 (R03425, EC 1.4.4.2). Catalysed by glycine cleavage system P protein (glycine dehydrogenase): gcvP (VX159_06255).
2) [Protein]-S8-aminomethyldihydrolipoyllysine + Tetrahydrofolate <=> Dihydrolipoylprotein + 5,10-Methylenetetrahydrofolate + Ammonia (R04125, EC 2.1.2.10). Catalysed by glycine cleavage system T protein (aminomethyltransferase): gcvT (VX159_06265).
3) Dihydrolipoylprotein => Lipoylprotein. Dihydrolipoylprotein + NAD+ <=> Lipoylprotein + NADH + H+ (R03815, EC 1.8.1.4). Catalysed by dihydrolipoyl dehydrogenase: lpdA (VX159_01140), lpdA (VX159_10470).
4) From the substrate of step 2: Glycine + Tetrahydrofolate => Ammonia + 5,10-Methylenetetrahydrofolate. Glycine + Tetrahydrofolate + NAD+ <=> 5,10-Methylenetetrahydrofolate + Ammonia + CO2 + NADH + H+ (R01221, EC 1.4.1.27). Catalysed by glycine cleavage system P protein (glycine dehydrogenase): gcvP; dihydrolipoyl dehydrogenase: lpdA; glycine cleavage system T protein (aminomethyltransferase): gcvT.

## Reaction sequence 2 (genes listed for only part of it)
1) L-Aspartate => 4-Phospho-L-aspartate. Reaction R00480.
2) 4-Phospho-L-aspartate => L-Aspartate 4-semialdehyde. L-Aspartate 4-semialdehyde + Orthophosphate + NADP+ <=> 4-Phospho-L-aspartate + NADPH + H+ (R02291, EC 1.2.1.11). Catalysed by aspartate-semialdehyde dehydrogenase: asd (VX159_11150).
3) L-Aspartate 4-semialdehyde <=> L-Homoserine. Reaction R01773 or R01775.
4) L-Homoserine => O-Phospho-L-homoserine. ATP + L-Homoserine <=> ADP + O-Phospho-L-homoserine (R01771, EC 2.7.1.39). Catalysed by phosphoserine / homoserine phosphotransferase: thrH (VX159_16155); homoserine kinase type II: VX159_15365.
5) O-Phospho-L-homoserine => L-Threonine. O-Phospho-L-homoserine + H2O <=> L-Threonine + Orthophosphate (R01466, EC 4.2.3.1). Catalysed by threonine synthase: thrC (VX159_08380).

## Reaction sequence 3 (genes listed for only part of it)
1) 3-Phospho-D-glycerate <=> 3-Phosphonooxypyruvate. Reaction R01513.
2) 3-Phosphonooxypyruvate <=> O-Phospho-L-serine. O-Phospho-L-serine + 2-Oxoglutarate <=> 3-Phosphonooxypyruvate + L-Glutamate (R04173, EC 2.6.1.52). Catalysed by phosphoserine aminotransferase: serC (VX159_08745).
3) O-Phospho-L-serine => L-Serine. O-Phospho-L-serine + H2O <=> L-Serine + Orthophosphate (R00582, EC 3.1.3.3). Catalysed by phosphoserine phosphatase: serB (VX159_08875); phosphoserine / homoserine phosphotransferase: thrH.

## Further reactions
- Glycine <=> L-Serine. 5,10-Methylenetetrahydrofolate + Glycine + H2O <=> Tetrahydrofolate + L-Serine (R00945, EC 2.1.2.1). Catalysed by glycine hydroxymethyltransferase: glyA (VX159_13145).
- L-Serine => Pyruvate. L-Serine <=> Pyruvate + Ammonia (R00220, EC 4.3.1.19). Catalysed by threonine dehydratase: ilvA (VX159_00550).
- L-Threonine => 2-Oxobutanoate. L-Threonine <=> 2-Oxobutanoate + Ammonia (R00996, EC 4.3.1.19). Catalysed by threonine dehydratase: ilvA.
- L-Serine => Phosphatidylserine. CDP-diacylglycerol + L-Serine <=> CMP + Phosphatidylserine (R01800, EC 2.7.8.8). Catalysed by CDP-diacylglycerol---serine O-phosphatidyltransferase: pssA (VX159_11560).
- L-Serine => L-Tryptophan. L-Serine + Indoleglycerol phosphate <=> L-Tryptophan + D-Glyceraldehyde 3-phosphate + H2O (R02722, EC 4.2.1.20). Catalysed by tryptophan synthase alpha chain: trpA (VX159_04725).
- D-Glycerate <=> Hydroxypyruvate. D-Glycerate + NAD+ <=> Hydroxypyruvate + NADH + H+ (R01388, EC 1.1.1.29). Catalysed by glycerate dehydrogenase: VX159_03865.
- 2-Phospho-D-glycerate <=> 3-Phospho-D-glycerate (R01518, EC 5.4.2.12). Catalysed by 2,3-bisphosphoglycerate-independent phosphoglycerate mutase: gpmI (VX159_14680).

This pathway is Glycine, serine and threonine metabolism - Dechloromonas aquae.
KEGG pathway daj00260
Class: Metabolism > Amino acid metabolism

Serine is derived from 3-phospho-D-glycerate, an intermediate of glycolysis, and glycine is derived from serine. Threonine is an essential amino acid, which animals cannot synthesize. In bacteria and plants, threonine is derived from aspartate.

## Modules complete in this genome
- Glycine cleavage system (M00621)
